# Valine, leucine and isoleucine degradation - Phoxinus phoxinus (Eurasian minnow)
KEGG pathway pphx00280
Organism: Phoxinus phoxinus (Eurasian minnow)
The steps and any description are KEGG's general ones. This genome's genes are matched to them by orthology.
Only part of this genome's gene assignments is listed here.
Class: Metabolism > Amino acid metabolism

[Reactions]
- 4-Methyl-2-oxopentanoate + Thiamin diphosphate => 3-Methyl-1-hydroxybutyl-ThPP. 4-Methyl-2-oxopentanoate + Thiamin diphosphate <=> 3-Methyl-1-hydroxybutyl-ThPP + CO2 (R07601, EC 1.2.4.4). Catalysed by 2-oxoisovalerate dehydrogenase E1 component subunit alpha: bckdha (307003006).
- 3-Methyl-1-hydroxybutyl-ThPP + Enzyme N6-(lipoyl)lysine <=> [Dihydrolipoyllysine-residue (2-methylpropanoyl)transferase] S-(3-methylbutanoyl)dihydrolipoyllysine + Thiamin diphosphate (R07602, EC 1.2.4.4). Catalysed by 2-oxoisovalerate dehydrogenase E1 component subunit alpha: bckdha.
- Enzyme N6-(dihydrolipoyl)lysine => Enzyme N6-(lipoyl)lysine. Enzyme N6-(dihydrolipoyl)lysine + NAD+ <=> Enzyme N6-(lipoyl)lysine + NADH + H+ (R07618, EC 1.8.1.4). Catalysed by dihydrolipoyl dehydrogenase: dld (306993904).
- 3-Methylglutaconyl-CoA <=> (S)-3-Hydroxy-3-methylglutaryl-CoA. (S)-3-Hydroxy-3-methylglutaryl-CoA <=> 3-Methylglutaconyl-CoA + H2O (R02085, EC 4.2.1.18). Catalysed by methylglutaconyl-CoA hydratase: auh (306991909).
- Propanoyl-CoA => (S)-Methylmalonyl-CoA. ATP + Propanoyl-CoA + HCO3- <=> ADP + Orthophosphate + (S)-Methylmalonyl-CoA (R01859, EC 6.4.1.3). Catalysed by propionyl-CoA carboxylase beta subunit: pccb (306998370).
- (R)-Methylmalonyl-CoA <=> Succinyl-CoA (R00833, EC 5.4.99.2). Catalysed by methylmalonyl-CoA mutase: mmut (306983251).
- 3-Methyl-2-oxobutanoic acid + Thiamin diphosphate => 2-Methyl-1-hydroxypropyl-ThPP. 3-Methyl-2-oxobutanoic acid + Thiamin diphosphate <=> 2-Methyl-1-hydroxypropyl-ThPP + CO2 (R07599, EC 1.2.4.4). Catalysed by 2-oxoisovalerate dehydrogenase E1 component subunit alpha: bckdha.
- 2-Methyl-1-hydroxypropyl-ThPP + Enzyme N6-(lipoyl)lysine <=> [Dihydrolipoyllysine-residue (2-methylpropanoyl)transferase] S-(2-methylpropanoyl)dihydrolipoyllysine + Thiamin diphosphate (R07600, EC 1.2.4.4). Catalysed by 2-oxoisovalerate dehydrogenase E1 component subunit alpha: bckdha.
- (S)-3-Methyl-2-oxopentanoic acid + Thiamin diphosphate => 2-Methyl-1-hydroxybutyl-ThPP. (S)-3-Methyl-2-oxopentanoic acid + Thiamin diphosphate <=> 2-Methyl-1-hydroxybutyl-ThPP + CO2 (R07603, EC 1.2.4.4). Catalysed by 2-oxoisovalerate dehydrogenase E1 component subunit alpha: bckdha.
- Enzyme N6-(lipoyl)lysine + 2-Methyl-1-hydroxybutyl-ThPP => [Dihydrolipoyllysine-residue (2-methylpropanoyl)transferase] S-(2-methylbutanoyl)dihydrolipoyllysine + Thiamin diphosphate. 2-Methyl-1-hydroxybutyl-ThPP + Enzyme N6-(lipoyl)lysine <=> [Dihydrolipoyllysine-residue (2-methylpropanoyl)transferase] S-(2-methylbutanoyl)dihydrolipoyllysine + Thiamin diphosphate (R07604, EC 1.2.4.4). Catalysed by 2-oxoisovalerate dehydrogenase E1 component subunit alpha: bckdha.
- 2-Methylbut-2-enoyl-CoA => (2S,3S)-3-Hydroxy-2-methylbutanoyl-CoA. (2S,3S)-3-Hydroxy-2-methylbutanoyl-CoA <=> 2-Methylbut-2-enoyl-CoA + H2O (R04204, EC 4.2.1.17). Catalysed by enoyl-CoA hydratase / 3-hydroxyacyl-CoA dehydrogenase / 3,2-trans-enoyl-CoA isomerase: ehhadh (307001566).
- (2S,3S)-3-Hydroxy-2-methylbutanoyl-CoA <=> 2-Methylacetoacetyl-CoA. (2S,3S)-3-Hydroxy-2-methylbutanoyl-CoA + NAD+ <=> 2-Methylacetoacetyl-CoA + NADH + H+ (R04203, EC 1.1.1.35). Catalysed by enoyl-CoA hydratase / 3-hydroxyacyl-CoA dehydrogenase / 3,2-trans-enoyl-CoA isomerase: ehhadh.
- 2-Methylacetoacetyl-CoA => Propanoyl-CoA + Acetyl-CoA. Propanoyl-CoA + Acetyl-CoA <=> CoA + 2-Methylacetoacetyl-CoA (R00927, EC 2.3.1.16). Catalysed by acetyl-CoA acyltransferase 2: acaa2 (307011166).
- Acetyl-CoA <=> Acetoacetyl-CoA. 2 Acetyl-CoA <=> CoA + Acetoacetyl-CoA (R00238, EC 2.3.1.16). Catalysed by acetyl-CoA acyltransferase 2: acaa2.
- 2-Methylprop-2-enoyl-CoA => (S)-3-Hydroxyisobutyryl-CoA. 2-Methylprop-2-enoyl-CoA + H2O <=> (S)-3-Hydroxyisobutyryl-CoA (R04224, EC 4.2.1.17). Catalysed by enoyl-CoA hydratase / 3-hydroxyacyl-CoA dehydrogenase / 3,2-trans-enoyl-CoA isomerase: ehhadh.
- (S)-3-Hydroxyisobutyryl-CoA => (S)-3-Hydroxyisobutyrate. (S)-3-Hydroxyisobutyryl-CoA + H2O <=> CoA + (S)-3-Hydroxyisobutyrate (R05064, EC 3.1.2.4). Catalysed by 3-hydroxyisobutyryl-CoA hydrolase: hibch (307002112).
- (S)-3-Hydroxyisobutyrate <=> (S)-Methylmalonate semialdehyde. (S)-3-Hydroxyisobutyrate + NAD+ <=> (S)-Methylmalonate semialdehyde + NADH + H+ (R05066, EC 1.1.1.31). Catalysed by 3-hydroxyisobutyrate dehydrogenase: hibadha (306987486), hibadhb (307004955).
- (S)-Methylmalonate semialdehyde => Methylmalonate. (S)-Methylmalonate semialdehyde + NAD+ + H2O <=> Methylmalonate + NADH + H+ (R03869, EC 1.2.1.3). Catalysed by aldehyde dehydrogenase family 9 member A1: aldh9a1b (306998269), aldh9a1a.1 (307011918).
- (S)-Methylmalonate semialdehyde => Methylmalonate. Methylmalonate + Hydrogen peroxide <=> (S)-Methylmalonate semialdehyde + Oxygen + H2O (R03871, EC 1.2.3.1). Catalysed by aldehyde oxidase: aox5 (306988511), aox6 (306988512).
- 3-Methylcrotonyl-CoA <=> 3-Hydroxyisovaleryl-CoA. 3-Hydroxyisovaleryl-CoA <=> 3-Methylcrotonyl-CoA + H2O (R04137, EC 4.2.1.17). Catalysed by enoyl-CoA hydratase / 3-hydroxyacyl-CoA dehydrogenase / 3,2-trans-enoyl-CoA isomerase: ehhadh.
- Acetoacetate <=> Acetoacetyl-CoA. Succinyl-CoA + Acetoacetate <=> Succinate + Acetoacetyl-CoA (R00410, EC 2.8.3.5). Catalysed by 3-oxoacid CoA-transferase: LOC306984419 (306984419), oxct1a (307011344).
